A KEGG organism pathway
Organism: Brenneria izadpanahii (Prokaryotes > Bacteria > Enterobacteria > Brenneria)
Derived from the reference map by orthology, which does not show that the pathway is active here.

## Reactions
* sn-Glycerol 3-phosphate => 1-Acyl-sn-glycerol 3-phosphate. sn-Glycerol 3-phosphate + Acyl-CoA <=> 1-Acyl-sn-glycerol 3-phosphate + CoA (R00851, EC 2.3.1.15). Catalysed by glycerol-3-phosphate O-acyltransferase: plsB (HC231_20785).
* 1-Acyl-sn-glycerol 3-phosphate => Phosphatidate. Phosphatidate + CoA <=> 1-Acyl-sn-glycerol 3-phosphate + Acyl-CoA (R02241, EC 2.3.1.51). Catalysed by 1-acyl-sn-glycerol-3-phosphate acyltransferase: HC231_21730.
* Glycerol => sn-Glycerol 3-phosphate. ATP + Glycerol <=> ADP + sn-Glycerol 3-phosphate (R00847, EC 2.7.1.30). Catalysed by glycerol kinase: glpK (HC231_22595).
* Acyl phosphate + sn-Glycerol 3-phosphate => 1-Acyl-sn-glycerol 3-phosphate. Acyl phosphate + sn-Glycerol 3-phosphate <=> 1-Acyl-sn-glycerol 3-phosphate + Orthophosphate (R12241, EC 2.3.1.275). Catalysed by acyl phosphate:glycerol-3-phosphate acyltransferase: plsY (HC231_04395).
* 1,2-Diacyl-sn-glycerol => Phosphatidate. ATP + 1,2-Diacyl-sn-glycerol <=> ADP + Phosphatidate (R02240, EC 2.7.1.107). Catalysed by diacylglycerol kinase (ATP): HC231_20780.
* D-Glycerate => 2-Phospho-D-glycerate. D-Glycerate + ATP <=> 2-Phospho-D-glycerate + ADP (R08572, EC 2.7.1.165). Catalysed by glycerate 2-kinase: HC231_04480, HC231_14665.
* Glycerol <=> D-Glyceraldehyde. Glycerol + NADP+ <=> D-Glyceraldehyde + NADPH + H+ (R01041, EC 1.1.1.2). Catalysed by alcohol dehydrogenase (NADP+): HC231_16070.
* Acyl-[acyl-carrier protein] => Acyl phosphate. Acyl-[acyl-carrier protein] + Orthophosphate <=> Acyl phosphate + Acyl-carrier protein (R12240, EC 2.3.1.274). Catalysed by phosphate acyltransferase: plsX (HC231_13525).

This pathway is Glycerolipid metabolism - Brenneria izadpanahii.
KEGG pathway biz00561
Class: Metabolism > Lipid metabolism
